Valine, leucine and isoleucine degradation - Georgenia wutianyii
KEGG pathway gez00280
Organism: Georgenia wutianyii (Prokaryotes > Bacteria > Actinomycetota > Georgenia)
The steps and any description are KEGG's general ones. This genome's genes are matched to them by orthology.
Only part of this genome's gene assignments is listed here.
Class: Metabolism > Amino acid metabolism

## Reactions
L-Leucine <=> 4-Methyl-2-oxopentanoate. L-Leucine + 2-Oxoglutarate <=> 4-Methyl-2-oxopentanoate + L-Glutamate (R01090, EC 2.6.1.42). Catalysed by branched-chain amino acid aminotransferase: FE251_04460, FE251_08495.
4-Methyl-2-oxopentanoate + Thiamin diphosphate => 3-Methyl-1-hydroxybutyl-ThPP. 4-Methyl-2-oxopentanoate + Thiamin diphosphate <=> 3-Methyl-1-hydroxybutyl-ThPP + CO2 (R07601, EC 1.2.4.4). Catalysed by 2-oxoisovalerate dehydrogenase E1 component subunit alpha: pdhA (FE251_14970); 2-oxoisovalerate dehydrogenase E1 component subunit beta: FE251_14965.
3-Methyl-1-hydroxybutyl-ThPP + Enzyme N6-(lipoyl)lysine <=> [Dihydrolipoyllysine-residue (2-methylpropanoyl)transferase] S-(3-methylbutanoyl)dihydrolipoyllysine + Thiamin diphosphate (R07602, EC 1.2.4.4). Catalysed by 2-oxoisovalerate dehydrogenase E1 component subunit alpha: pdhA; 2-oxoisovalerate dehydrogenase E1 component subunit beta: FE251_14965.
[Dihydrolipoyllysine-residue (2-methylpropanoyl)transferase] S-(3-methylbutanoyl)dihydrolipoyllysine => 3-Methylbutanoyl-CoA + Enzyme N6-(dihydrolipoyl)lysine. 3-Methylbutanoyl-CoA + Enzyme N6-(dihydrolipoyl)lysine <=> CoA + [Dihydrolipoyllysine-residue (2-methylpropanoyl)transferase] S-(3-methylbutanoyl)dihydrolipoyllysine (R04097, EC 2.3.1.168). Catalysed by 2-oxoisovalerate dehydrogenase E2 component (dihydrolipoyl transacylase): FE251_14960.
Enzyme N6-(dihydrolipoyl)lysine => Enzyme N6-(lipoyl)lysine. Enzyme N6-(dihydrolipoyl)lysine + NAD+ <=> Enzyme N6-(lipoyl)lysine + NADH + H+ (R07618, EC 1.8.1.4). Catalysed by dihydrolipoyl dehydrogenase: lpdA (FE251_08985).
Propanoyl-CoA => (S)-Methylmalonyl-CoA. ATP + Propanoyl-CoA + HCO3- <=> ADP + Orthophosphate + (S)-Methylmalonyl-CoA (R01859, EC 6.4.1.3). Catalysed by acetyl-CoA/propionyl-CoA/long-chain acyl-CoA carboxylase, biotin carboxylase, biotin carboxyl carrier protein: FE251_02735; propionyl-CoA/long-chain acyl-CoA carboxylase carboxyl transferase subunit: FE251_02775.
3-Methyl-2-oxobutanoic acid + Thiamin diphosphate => 2-Methyl-1-hydroxypropyl-ThPP. 3-Methyl-2-oxobutanoic acid + Thiamin diphosphate <=> 2-Methyl-1-hydroxypropyl-ThPP + CO2 (R07599, EC 1.2.4.4). Catalysed by 2-oxoisovalerate dehydrogenase E1 component subunit alpha: pdhA; 2-oxoisovalerate dehydrogenase E1 component subunit beta: FE251_14965.
2-Methyl-1-hydroxypropyl-ThPP + Enzyme N6-(lipoyl)lysine <=> [Dihydrolipoyllysine-residue (2-methylpropanoyl)transferase] S-(2-methylpropanoyl)dihydrolipoyllysine + Thiamin diphosphate (R07600, EC 1.2.4.4). Catalysed by 2-oxoisovalerate dehydrogenase E1 component subunit alpha: pdhA; 2-oxoisovalerate dehydrogenase E1 component subunit beta: FE251_14965.
(S)-3-Methyl-2-oxopentanoic acid + Thiamin diphosphate => 2-Methyl-1-hydroxybutyl-ThPP. (S)-3-Methyl-2-oxopentanoic acid + Thiamin diphosphate <=> 2-Methyl-1-hydroxybutyl-ThPP + CO2 (R07603, EC 1.2.4.4). Catalysed by 2-oxoisovalerate dehydrogenase E1 component subunit alpha: pdhA; 2-oxoisovalerate dehydrogenase E1 component subunit beta: FE251_14965.
Enzyme N6-(lipoyl)lysine + 2-Methyl-1-hydroxybutyl-ThPP => [Dihydrolipoyllysine-residue (2-methylpropanoyl)transferase] S-(2-methylbutanoyl)dihydrolipoyllysine + Thiamin diphosphate. 2-Methyl-1-hydroxybutyl-ThPP + Enzyme N6-(lipoyl)lysine <=> [Dihydrolipoyllysine-residue (2-methylpropanoyl)transferase] S-(2-methylbutanoyl)dihydrolipoyllysine + Thiamin diphosphate (R07604, EC 1.2.4.4). Catalysed by 2-oxoisovalerate dehydrogenase E1 component subunit alpha: pdhA; 2-oxoisovalerate dehydrogenase E1 component subunit beta: FE251_14965.
[Dihydrolipoyllysine-residue (2-methylpropanoyl)transferase] S-(2-methylbutanoyl)dihydrolipoyllysine => (S)-2-Methylbutanoyl-CoA + Enzyme N6-(dihydrolipoyl)lysine. (S)-2-Methylbutanoyl-CoA + Enzyme N6-(dihydrolipoyl)lysine <=> CoA + [Dihydrolipoyllysine-residue (2-methylpropanoyl)transferase] S-(2-methylbutanoyl)dihydrolipoyllysine (R03174, EC 2.3.1.168). Catalysed by 2-oxoisovalerate dehydrogenase E2 component (dihydrolipoyl transacylase): FE251_14960.
Acetyl-CoA <=> Acetoacetyl-CoA. 2 Acetyl-CoA <=> CoA + Acetoacetyl-CoA (R00238, EC 2.3.1.9). Catalysed by acetyl-CoA C-acetyltransferase: FE251_14320.
[Dihydrolipoyllysine-residue (2-methylpropanoyl)transferase] S-(2-methylpropanoyl)dihydrolipoyllysine => 2-Methylpropanoyl-CoA + Enzyme N6-(dihydrolipoyl)lysine. 2-Methylpropanoyl-CoA + Enzyme N6-(dihydrolipoyl)lysine <=> CoA + [Dihydrolipoyllysine-residue (2-methylpropanoyl)transferase] S-(2-methylpropanoyl)dihydrolipoyllysine (R02662, EC 2.3.1.168). Catalysed by 2-oxoisovalerate dehydrogenase E2 component (dihydrolipoyl transacylase): FE251_14960.
(S)-Methylmalonate semialdehyde => Methylmalonate. (S)-Methylmalonate semialdehyde + NAD+ + H2O <=> Methylmalonate + NADH + H+ (R03869, EC 1.2.1.3). Catalysed by aldehyde dehydrogenase (NAD+): FE251_10885.
L-Valine <=> 3-Methyl-2-oxobutanoic acid. L-Valine + 2-Oxoglutarate <=> 3-Methyl-2-oxobutanoic acid + L-Glutamate (R01214, EC 2.6.1.42). Catalysed by branched-chain amino acid aminotransferase: FE251_04460, FE251_08495.
L-Isoleucine <=> (S)-3-Methyl-2-oxopentanoic acid. L-Isoleucine + 2-Oxoglutarate <=> (S)-3-Methyl-2-oxopentanoic acid + L-Glutamate (R02199, EC 2.6.1.42). Catalysed by branched-chain amino acid aminotransferase: FE251_04460, FE251_08495.
